Protein biosynthesis > translation initiation > Pre-Initiation Complex (PIC) module > eIF2 Met-tRNA binding factor activity > eIF2 Met-tRNA binding factor complex > eIF2-alpha component activity > regulatory protein (GCN20) of eIF2-alpha kinase activity
Manihot esculenta, MapMan bin assignment (MapMan store resource 540)

Identifier: 17.3.1.2.1.1.4
Parent bin: Protein biosynthesis > translation initiation > Pre-Initiation Complex (PIC) module > eIF2 Met-tRNA binding factor activity > eIF2 Met-tRNA binding factor complex > eIF2-alpha component activity

Genes assigned to this bin (1):
- LOC110609139 (ABC transporter F family member 3)
